DTTP biosynthesis in Actinopolyspora mortivallis

Class: Pyrimidine metabolism. Proteins placed by automatic annotation (unreviewed entries).

Member: thymidylate synthase (FAD) (EC 2.1.1.148). Genes: thyX (CEP50_05805, A0A2T0GZE8)
  dUMP + (6R)-5,10-methylene-5,6,7,8-tetrahydrofolate + NADPH + H(+) = dTMP + (6S)-5,6,7,8-tetrahydrofolate + NADP(+) [RHEA:29043]
